One subsystem of AGORA2 Streptococcus bovis ATCC 700338, a genome-scale metabolic model of Streptococcus bovis ATCC 700338, version 2.01: 58 reactions and 30 genes.

1. Adenylate Kinase, EC 2.7.4.3
   AMP + ATP ⇌ 2 ADP  (cytosol)
   Genes: 864569.5.56_17.peg

2. Adentylate Kinase (GTP), EC 2.7.4.10, 2.7.4.4
   AMP + GTP ⇌ ADP + GDP  (cytosol)
   Genes: 864569.5.56_17.peg

3. Adenylate Cyclase, EC 4.6.1.1
   ATP → 3,5-cyclic AMP(1-) + Diphosphate  (cytosol)
   Genes: HMPREF9319_RS04215 or HMPREF9319_RS04215

4. ADPribose Diphosphatase, EC 3.6.1.13
   ADPribose + H2O → AMP + 2 H+ + alpha-D-Ribose 5-phosphate  (cytosol)
   Genes: HMPREF9319_RS07305 or HMPREF9319_RS06390

5. 3, 5-Bisphosphate Nucleotidase, EC 3.1.3.7, 3.1.3.97
   H2O + adenosine 3,5-bismonophosphate(4-) → AMP + phosphate  (cytosol)

6. ATPcytidine 5-Phosphotransferase, EC 2.7.1.213, 2.7.1.48
   ATP + Cytidine → ADP + CMP + H+  (cytosol)
   Genes: HMPREF9319_RS03000

7. cytidine kinase (GTP), EC 2.7.1.213, 2.7.1.48
   Cytidine + GTP → CMP + GDP + H+  (cytosol)
   Genes: HMPREF9319_RS03000

8. Cytidylate Kinase (CMP), EC 2.7.4.14, 2.7.4.25
   ATP + CMP ⇌ ADP + CDP  (cytosol)
   Genes: HMPREF9319_RS06085

9. adenylate kinase (CTP)
   AMP + CTP ⇌ ADP + CDP  (cytosol)
   Genes: 864569.5.56_17.peg

10. Nucleoside-Diphosphate Kinase (ATP:CDP), EC 2.7.4.6
   ATP + CDP ⇌ ADP + CTP  (cytosol)
   Genes: HMPREF9319_RS06345

11. ribonucleoside-triphosphate reductase (CTP), EC 1.17.4.2
   CTP + Reduced thioredoxin → dCTP + H2O + Oxidized thioredoxin  (cytosol)
   Genes: HMPREF9319_RS09500

12. adenylate kinase (dCTP)
   AMP + dCTP ⇌ ADP + dCDP  (cytosol)
   Genes: 864569.5.56_17.peg

13. Cytidylate Kinase (dCMP), EC 2.7.4.13, 2.7.4.14, 2.7.4.25
   ATP + dCMP ⇌ ADP + dCDP  (cytosol)
   Genes: HMPREF9319_RS06085

14. Nucleoside-Diphosphate Kinase (ATP:dCDP), EC 2.7.4.6
   ATP + dCDP ⇌ ADP + dCTP  (cytosol)
   Genes: HMPREF9319_RS06345

15. Ribonucleoside-Diphosphate Reductase (CDP), EC 1.17.4.1
   CDP + Reduced thioredoxin → dCDP + H2O + Oxidized thioredoxin  (cytosol)
   Genes: HMPREF9319_RS02710 and HMPREF9319_RS02705 and HMPREF9319_RS00675

16. Deoxyadenosine Deaminase, EC 3.5.4.4
   2-deoxyadenosine + H2O + H+ → Deoxyinosine + Ammonium  (cytosol)
   Genes: HMPREF9319_RS06570

17. Deoxyadenosine Kinase, EC 2.7.1.145, 2.7.1.74, 2.7.1.76
   ATP + 2-deoxyadenosine → ADP + dAMP(2-) + H+  (cytosol)
   Genes: HMPREF9319_RS01945 and HMPREF9319_RS01945

18. ATP:AMP Phosphotransferase Ec:2.7.4.11
   ATP + dAMP(2-) ⇌ ADP + dADP  (cytosol)
   Genes: HMPREF9319_RS00280

19. adenylate kinase (dATP)
   AMP + dATP ⇌ ADP + dADP  (cytosol)
   Genes: 864569.5.56_17.peg

20. guanylate kinase (GMPdATP), EC 2.7.4.8
   dATP + GMP ⇌ dADP + GDP  (cytosol)
   Genes: HMPREF9319_RS01810

21. Nucleoside-Diphosphate Kinase (ATP:dADP), EC 2.7.4.6
   ATP + dADP ⇌ ADP + dATP  (cytosol)
   Genes: HMPREF9319_RS06345

22. Deoxyuridine Kinase (ATP:Deoxyuridine), EC 2.7.1.145, 2.7.1.21
   ATP + Deoxyuridine → ADP + dUMP + H+  (cytosol)
   Genes: HMPREF9319_RS04305

23. Thymidylate Synthase, EC 2.1.1.45
   dUMP + 5,10-Methylenetetrahydrofolate → 7,8-Dihydrofolate + dTMP  (cytosol)
   Genes: 864569.5.693_20.peg

24. DTMP Kinase, EC 2.7.4.12, 2.7.4.13, 2.7.4.9
   ATP + dTMP → ADP + dTDP  (cytosol)
   Genes: HMPREF9319_RS07440

25. adenylate kinase (dTTP)
   AMP + dTTP ⇌ ADP + dTDP  (cytosol)
   Genes: 864569.5.56_17.peg

26. Nucleoside-Diphosphate Kinase (ATP:dTDP), EC 2.7.4.6
   ATP + dTDP ⇌ ADP + dTTP  (cytosol)
   Genes: HMPREF9319_RS06345

27. Deoxyuridine Phosphorylase, EC 2.4.2.1, 2.4.2.2, 2.4.2.3, 2.4.2.4
   Deoxyuridine + phosphate ⇌ 2-Deoxy-D-ribose 1-phosphate + uracil  (cytosol)
   Genes: HMPREF9319_RS03840 or HMPREF9319_RS00110 or HMPREF9319_RS03855

28. Nucleoside-Diphosphate Kinase (ATP:GDP), EC 2.7.4.6
   ATP + GDP ⇌ ADP + GTP  (cytosol)
   Genes: HMPREF9319_RS06345

29. Nucleoside-Diphosphate Kinase (ATP:UDP), EC 2.7.4.6
   ATP + UDP ⇌ ADP + UTP  (cytosol)
   Genes: 864569.5.848_16.peg

30. CTP Synthase (NH3), EC 6.3.4.2
   ATP + Ammonium + UTP → ADP + CTP + 2 H+ + phosphate  (cytosol)
   Genes: HMPREF9319_RS01135

31. UTPcytidine 5-phosphotransferase, EC 2.7.1.48
   Cytidine + UTP → CMP + H+ + UDP  (cytosol)
   Genes: HMPREF9319_RS03000

32. ribonucleoside-triphosphate reductase (UTP), EC 1.17.4.2
   Reduced thioredoxin + UTP → dUTP + H2O + Oxidized thioredoxin  (cytosol)
   Genes: HMPREF9319_RS09500

33. adenylate kinase (dUTP)
   AMP + dUTP ⇌ ADP + dUDP  (cytosol)
   Genes: 864569.5.56_17.peg

34. Nucleoside-Diphosphate Kinase (ATP:dUDP), EC 2.7.4.6
   ATP + dUDP ⇌ ADP + dUTP  (cytosol)
   Genes: HMPREF9319_RS06345

35. Uridine triphosphate:AMP phosphotransferase, EC 2.7.4.10
   AMP + UTP ⇌ ADP + UDP  (cytosol)
   Genes: 864569.5.56_17.peg

36. guanosine-3,5-bis(diphosphate) 3-diphosphatase, EC 3.1.7.2
   H2O + Guanosine 3,5-bis(diphosphate) → GDP + Diphosphate  (cytosol)
   Genes: HMPREF9319_RS03350

37. Purine-Nucleoside Phosphorylase (Adenosine), EC 2.4.2.1
   Adenosine + phosphate ⇌ Adenine + alpha-D-Ribose 1-phosphate  (cytosol)
   Genes: HMPREF9319_RS03840 or HMPREF9319_RS00110 or HMPREF9319_RS03855

38. Purine-Nucleoside Phosphorylase (Xanthosine), EC 2.4.2.-, 2.4.2.1
   phosphate + xanthosine ⇌ alpha-D-Ribose 1-phosphate + Xanthine  (cytosol)
   Genes: HMPREF9319_RS03840 or HMPREF9319_RS00110 or HMPREF9319_RS03855

39. Ribonucleoside-Diphosphate Reductase (ADP), EC 1.17.4.1
   ADP + Reduced thioredoxin → dADP + H2O + Oxidized thioredoxin  (cytosol)
   Genes: HMPREF9319_RS00675 and HMPREF9319_RS02710 and HMPREF9319_RS02705

40. Ribonucleoside-Diphosphate Reductase (GDP), EC 1.17.4.1
   GDP + Reduced thioredoxin → dGDP + H2O + Oxidized thioredoxin  (cytosol)
   Genes: HMPREF9319_RS02705 and HMPREF9319_RS02710 and HMPREF9319_RS00675

41. adenylate kinase (dGTP)
   AMP + dGTP ⇌ ADP + dGDP  (cytosol)
   Genes: 864569.5.56_17.peg

42. Deoxyguanylate Kinase (dGMP:ATP), EC 2.7.4.12, 2.7.4.13, 2.7.4.8
   ATP + dGMP ⇌ ADP + dGDP  (cytosol)
   Genes: HMPREF9319_RS01810

43. Nucleoside-Diphosphate Kinase (ATP:dGDP), EC 2.7.4.6
   ATP + dGDP ⇌ ADP + dGTP  (cytosol)
   Genes: HMPREF9319_RS06345

44. Nucleoside triphosphate tripolyhydrolase, EC 3.1.5.1
   dGTP + H2O → Deoxyguanosine + triphosphate(5-)  (cytosol)
   Genes: HMPREF9319_RS06655

45. ATP:Deoxyguanosine 5-Phosphotransferase, EC 2.7.1.113
   ATP + Deoxyguanosine → ADP + dGMP + H+  (cytosol)
   Genes: HMPREF9319_RS01945 and HMPREF9319_RS01945

46. adenylate kinase (Inorganic triphosphate), EC 2.7.4.3
   AMP + triphosphate(5-) ⇌ ADP + Diphosphate  (cytosol)
   Genes: HMPREF9319_RS00280

47. Ribonucleoside-Diphosphate Reductase (UDP), EC 1.17.4.1
   Reduced thioredoxin + UDP → dUDP + H2O + Oxidized thioredoxin  (cytosol)
   Genes: HMPREF9319_RS00675 and HMPREF9319_RS02710 and HMPREF9319_RS02705

48. ribonucleoside-triphosphate reductase (ATP), EC 1.17.4.2
   ATP + Reduced thioredoxin → dATP + H2O + Oxidized thioredoxin  (cytosol)
   Genes: HMPREF9319_RS09500

49. ribonucleoside-triphosphate reductase (GTP), EC 1.17.4.2
   GTP + Reduced thioredoxin → dGTP + H2O + Oxidized thioredoxin  (cytosol)
   Genes: HMPREF9319_RS09500

50. Thymidine Kinase (ATP:Thymidine), EC 2.7.1.145, 2.7.1.21
   ATP + Thymidine → ADP + dTMP + H+  (cytosol)
   Genes: HMPREF9319_RS04305

51. uridylate kinase (UMP), EC 2.7.4.22
   ATP + UMP → ADP + UDP  (cytosol)
   Genes: 864569.5.1113_15.peg

52. Adenylosuccinate Synthase, EC 6.3.4.4
   L-aspartate + GTP + IMP → N6-(1,2-Dicarboxyethyl)-AMP + GDP + 2 H+ + phosphate  (cytosol)
   Genes: 864569.5.1545.peg

53. ITPcytidine 5-phosphotransferase, EC 2.7.4.14
   Cytidine + ITP(3-) → CMP + H+ + IDP(3-)  (cytosol)
   Genes: HMPREF9319_RS06085

54. Nucleoside-Diphosphate Kinase (ATP:IDP), EC 2.7.4.6
   ATP + IDP(3-) ⇌ ADP + ITP(3-)  (cytosol)
   Genes: HMPREF9319_RS06345

55. Guanylate Kinase (GMP:ATP), EC 2.7.4.8
   ATP + GMP ⇌ ADP + GDP  (cytosol)
   Genes: HMPREF9319_RS01810

56. GMP Reductase, EC 1.7.1.7
   GMP + 2 H+ + NADPH → IMP + NADP+ + Ammonium  (cytosol)
   Genes: 864569.5.422.peg

57. IMP Dehydrogenase, EC 1.1.1.205
   H2O + IMP + NAD+ → H+ + NADH + Xanthosine 5-phosphate  (cytosol)
   Genes: 864569.5.443_19.peg

58. GMP Synthase, EC 6.3.5.2
   ATP + L-glutamine + H2O + Xanthosine 5-phosphate → AMP + L-glutamate + GMP + 2 H+ + Diphosphate  (cytosol)
   Genes: 864569.5.1641_17.peg

Genes: 864569.5.56_17.peg, HMPREF9319_RS00280, HMPREF9319_RS04215, HMPREF9319_RS07305, HMPREF9319_RS06390, 864569.5.1545.peg, HMPREF9319_RS01135, HMPREF9319_RS03000, HMPREF9319_RS06085, HMPREF9319_RS06570, HMPREF9319_RS01945, HMPREF9319_RS01810, HMPREF9319_RS07440, HMPREF9319_RS04305, HMPREF9319_RS03840, HMPREF9319_RS00110, HMPREF9319_RS03855, 864569.5.422.peg, 864569.5.1641_17.peg, 864569.5.443_19.peg, HMPREF9319_RS06345, 864569.5.848_16.peg, HMPREF9319_RS06655, HMPREF9319_RS03350, HMPREF9319_RS00675, HMPREF9319_RS02710, HMPREF9319_RS02705, HMPREF9319_RS09500, 864569.5.693_20.peg, 864569.5.1113_15.peg

Subsystem: Nucleotide interconversion